A KEGG organism pathway
Organism: Brettanomyces bruxellensis (Eukaryotes > Fungi > Ascomycetes > Pichiomycetes)
Derived from the reference map by orthology, which does not show that the pathway is active here.

[Reaction sequence 1]
1. Dolichyl phosphate => N-Acetyl-D-glucosaminyldiphosphodolichol. UDP-N-acetyl-alpha-D-glucosamine + Dolichyl phosphate <=> UMP + N-Acetyl-D-glucosaminyldiphosphodolichol (R05969, EC 2.7.8.15). Catalysed by UDP-N-acetylglucosamine--dolichyl-phosphate N-acetylglucosaminephosphotransferase: BRETT_003489.
2. N-Acetyl-D-glucosaminyldiphosphodolichol => N,N'-Chitobiosyldiphosphodolichol. UDP-N-acetyl-D-glucosamine + N-Acetyl-D-glucosaminyldiphosphodolichol <=> UDP + N,N'-Chitobiosyldiphosphodolichol (R05970, EC 2.4.1.141). Catalysed by beta-1,4-N-acetylglucosaminyltransferase: BRETT_004136; beta-1,4-N-acetylglucosaminyltransferase: BRETT_001479.
3. N,N'-Chitobiosyldiphosphodolichol => (GlcNAc)2 (Man)1 (PP-Dol)1. GDP-D-mannose + N,N'-Chitobiosyldiphosphodolichol <=> GDP + G00003 (R05972, EC 2.4.1.142). Catalysed by beta-1,4-mannosyltransferase: BRETT_000555.
4. (GlcNAc)2 (Man)1 (PP-Dol)1 => (GlcNAc)2 (Man)2 (PP-Dol)1. GDP-D-mannose + G00003 <=> GDP + G00004 (R05973, EC 2.4.1.132). Catalysed by alpha-1,3/alpha-1,6-mannosyltransferase: BRETT_003668.
5. (GlcNAc)2 (Man)2 (PP-Dol)1 => (GlcNAc)2 (Man)3 (PP-Dol)1. GDP-D-mannose + G00004 <=> GDP + G00005 (R06238, EC 2.4.1.257). Catalysed by alpha-1,3/alpha-1,6-mannosyltransferase: BRETT_003668.
6. (GlcNAc)2 (Man)3 (PP-Dol)1 => (GlcNAc)2 (Man)4 (PP-Dol)1. G00005 + GDP-D-mannose <=> G10526 + GDP (R06127, EC 2.4.1.131). Catalysed by alpha-1,2-mannosyltransferase: BRETT_000677.
7. (GlcNAc)2 (Man)4 (PP-Dol)1 => (GlcNAc)2 (Man)5 (PP-Dol)1. G10526 + GDP-D-mannose <=> G00006 + GDP (R06128, EC 2.4.1.131). Catalysed by alpha-1,2-mannosyltransferase: BRETT_000677.
8. (GlcNAc)2 (Man)5 (PP-Dol)1 => (GlcNAc)2 (Man)6 (PP-Dol)1. Dolichyl phosphate D-mannose + G00006 <=> Dolichyl phosphate + G10595 (R06258, EC 2.4.1.258). Catalysed by alpha-1,3-mannosyltransferase: BRETT_003635.
9. (GlcNAc)2 (Man)6 (PP-Dol)1 => (GlcNAc)2 (Man)7 (PP-Dol)1. Dolichyl phosphate D-mannose + G10595 <=> Dolichyl phosphate + G10596 (R06259, EC 2.4.1.259). Catalysed by alpha-1,2-mannosyltransferase: BRETT_003213.
10. (GlcNAc)2 (Man)7 (PP-Dol)1 => (GlcNAc)2 (Man)8 (PP-Dol)1. Dolichyl phosphate D-mannose + G10596 <=> Dolichyl phosphate + G10597 (R06260, EC 2.4.1.260). Catalysed by alpha-1,6-mannosyltransferase: BRETT_001636.
11. (GlcNAc)2 (Man)8 (PP-Dol)1 => (GlcNAc)2 (Man)9 (PP-Dol)1. Dolichyl phosphate D-mannose + G10597 <=> Dolichyl phosphate + G00007 (R06261, EC 2.4.1.261). Catalysed by alpha-1,2-mannosyltransferase: BRETT_003213.
12. From the substrate of step 1: Dolichyl phosphate => Dolichyl beta-D-glucosyl phosphate. UDP-glucose + Dolichyl phosphate <=> UDP + Dolichyl beta-D-glucosyl phosphate (R01005, EC 2.4.1.117). Catalysed by dolichyl-phosphate beta-glucosyltransferase: BRETT_000669.
13. Dolichyl beta-D-glucosyl phosphate + (GlcNAc)2 (Man)9 (PP-Dol)1 => (Glc)1 (GlcNAc)2 (Man)9 (PP-Dol)1. Dolichyl D-glucosyl phosphate + G00007 <=> Dolichyl phosphate + G10598 (R06262, EC 2.4.1.267). Catalysed by alpha-1,3-glucosyltransferase: BRETT_004150.
14. (Glc)1 (GlcNAc)2 (Man)9 (PP-Dol)1 => (Glc)2 (GlcNAc)2 (Man)9 (PP-Dol)1. Dolichyl D-glucosyl phosphate + G10598 <=> Dolichyl phosphate + G10599 (R06263, EC 2.4.1.265). Catalysed by alpha-1,3-glucosyltransferase: BRETT_005177.
15. (Glc)2 (GlcNAc)2 (Man)9 (PP-Dol)1 => (Glc)3 (GlcNAc)2 (Man)9 (PP-Dol)1. Dolichyl D-glucosyl phosphate + G10599 <=> Dolichyl phosphate + G00008 (R06264, EC 2.4.1.256). Catalysed by alpha-1,2-glucosyltransferase: BRETT_002280.

[Reaction sequence 2 (genes listed for only part of it)]
1. (Glc)3 (GlcNAc)2 (Man)9 (Asn)1 => (Glc)2 (GlcNAc)2 (Man)9 (Asn)1. H2O + G00009 <=> beta-D-Glucose + G00171 (R05979, EC 3.2.1.106). Catalysed by mannosyl-oligosaccharide glucosidase: BRETT_004384.
2. (Glc)2 (GlcNAc)2 (Man)9 (Asn)1 => (Glc)1 (GlcNAc)2 (Man)9 (Asn)1. H2O + G00171 <=> D-Glucose + G00010 (R05980, EC 3.2.1.207). Catalysed by mannosyl-oligosaccharide alpha-1,3-glucosidase: BRETT_003644.
3. (Glc)1 (GlcNAc)2 (Man)9 (Asn)1 => (GlcNAc)2 (Man)9 (Asn)1. H2O + G00010 <=> D-Glucose + G00011 (R05981, EC 3.2.1.207). Catalysed by mannosyl-oligosaccharide alpha-1,3-glucosidase: BRETT_003644.
4. (GlcNAc)2 (Man)9 (Asn)1 => (GlcNAc)2 (Man)8 (Asn)1. H2O + G00011 <=> D-Mannose + G10694 (R06722, EC 3.2.1.209). Catalysed by endoplasmic reticulum Man9GlcNAc2 1,2-alpha-mannosidase: BRETT_005208.
5. (GlcNAc)2 (Man)8 (Asn)1 => (GlcNAc)2 (Man)5 (Asn)1. Reaction R12479. No gene is listed for this step.

[Further reactions]
* (Glc)3 (GlcNAc)2 (Man)9 (PP-Dol)1 + Protein asparagine => Dolichyl diphosphate + (Glc)3 (GlcNAc)2 (Man)9 (Asn)1. Protein asparagine + G00008 <=> Dolichyl diphosphate + G00009 (R05976, EC 2.4.99.18). Catalysed by dolichyl-diphosphooligosaccharide---protein glycosyltransferase: STT3 (BRETT_001727); dolichyl-diphosphooligosaccharide---protein glycosyltransferase subunit 1 (ribophorin I): BRETT_000550; dolichyl-diphosphooligosaccharide---protein glycosyltransferase subunit 2 (ribophorin II): BRETT_002559; dolichyl-diphosphooligosaccharide---protein glycosyltransferase subunit DAD1/OST2: BRETT_002839; dolichyl-diphosphooligosaccharide---protein glycosyltransferase subunit 3/6: BRETT_000933, BRETT_003016; dolichyl-diphosphooligosaccharide---protein glycosyltransferase subunit DDOST/WBP1: BRETT_002638.
* Dolichol => Dolichyl phosphate. CTP + Dolichol <=> CDP + Dolichyl phosphate (R01018, EC 2.7.1.108). Catalysed by dolichol kinase: BRETT_002619.
* GDP-mannose + Dolichyl phosphate => Dolichyl phosphate D-mannose. GDP-mannose + Dolichyl phosphate <=> GDP + Dolichyl phosphate D-mannose (R01009, EC 2.4.1.83). Catalysed by dolichol-phosphate mannosyltransferase: DPM1 (BRETT_001361); dolichol-phosphate mannosyltransferase subunit 3: BRETT_000632.
* Polyprenol => Dolichol. Dolichol + NADP+ <=> Polyprenol + NADPH + H+ (R12299, EC 1.3.1.94). Catalysed by 3-oxo-5-alpha-steroid 4-dehydrogenase 3 / polyprenol reductase: BRETT_003964.
* ditrans,polycis-Polyprenal => Dolichal. Dolichal + NADP+ <=> ditrans,polycis-Polyprenal + NADPH + H+ (R13444, EC 1.3.1.94). Catalysed by 3-oxo-5-alpha-steroid 4-dehydrogenase 3 / polyprenol reductase: BRETT_003964.

This pathway is N-Glycan biosynthesis - Brettanomyces bruxellensis.
KEGG pathway bbrx00510
Class: Metabolism > Glycan biosynthesis and metabolism

N-glycans or asparagine-linked glycans are major constituents of glycoproteins in eukaryotes. N-glycans are covalently attached to asparagine with the consensus sequence of Asn-X-Ser/Thr by an N-glycosidic bond, GlcNAc b1- Asn. Biosynthesis of N-glycans begins on the cytoplasmic face of the ER membrane with the transferase reaction of UDP-GlcNAc and the lipid-like precursor P-Dol (dolichol phosphate) to generate GlcNAc a1- PP-Dol. After sequential addition of monosaccharides by ALG glycosyltransferases, the N-glycan precursor is attached by the OST (oligosaccharyltransferase) complex to the polypeptide chain that is being synthesized and translocated through the ER membrane. The protein-bound N-glycan precursor is subsequently trimmed, extended, and modified in the ER and Golgi by a complex series of reactions catalyzed by membrane-bound glycosidases and glycosyltransferases. N-glycans thus synthesized are classified into three types: high-mannose type, complex type, and hybrid type. Defects in N-glycan biosynthesis lead to a variety of human diseases known as congenital disorders of glycosylation.

[Modules complete in this genome]
* N-glycan precursor biosynthesis (M00055)
* N-glycosylation by oligosaccharyltransferase (M00072)
